5-methoxycarbonylmethyl-2-thiouridine-tRNA biosynthesis in Bipolaris sorokiniana ND90Pr

Class: tRNA modification. Proteins placed by automatic annotation (unreviewed entries).

Member: molybdopterin synthase sulfurtransferase (EC 2.8.1.11); molybdopterin-synthase adenylyltransferase (EC 2.7.7.80). Genes: uba4 (COCSADRAFT_100535, M2QXC4)
  [molybdopterin-synthase sulfur-carrier protein]-C-terminal Gly-Gly-AMP + S-sulfanyl-L-cysteinyl-[cysteine desulfurase] + AH2 = [molybdopterin-synthase sulfur-carrier protein]-C-terminal-Gly-aminoethanethioate + L-cysteinyl-[cysteine desulfurase] + A + AMP + 2 H(+) [RHEA:48612]
  [molybdopterin-synthase sulfur-carrier protein]-C-terminal Gly-Gly + ATP + H(+) = [molybdopterin-synthase sulfur-carrier protein]-C-terminal Gly-Gly-AMP + diphosphate [RHEA:43616]
Member: tRNA carboxymethyluridine synthase (EC 2.3.1.311). Genes: COCSADRAFT_81805 (M2SYU9)
  uridine(34) in tRNA + acetyl-CoA + S-adenosyl-L-methionine + H2O = 5-(carboxymethyl)uridine(34) in tRNA + 5'-deoxyadenosine + L-methionine + CoA + 2 H(+) [RHEA:61020]
Other members. Genes: NCS2 (COCSADRAFT_170827, M2RE08), COCSADRAFT_35558 (M2RFI7), NCS6 (COCSADRAFT_79173, M2RN96), URM1 (COCSADRAFT_153929, M2S935), COCSADRAFT_31203 (M2SPK8), COCSADRAFT_255328 (M2SPU9), COCSADRAFT_32473 (M2T5T8), COCSADRAFT_134165 (M2TIA3)
